UMP biosynthesis via salvage pathway in Gemella bergeri ATCC 700627

Class: Pyrimidine metabolism. Proteins placed by automatic annotation (unreviewed entries).

Sub-pathway: UMP from uracil
Step 1 of 1: uracil phosphoribosyltransferase (EC 2.4.2.9). Genes: upp (HMPREF1983_00732, U2Q7E0)
  UMP + diphosphate = 5-phospho-alpha-D-ribose 1-diphosphate + uracil [RHEA:13017]

Sub-pathway: UMP from uridine
Step 1 of 1: uridine/cytidine kinase (EC 2.7.1.48). Genes: udk (HMPREF1983_01340, U2S0Y9)
  cytidine + ATP = CMP + ADP + H(+) [RHEA:24674]
  uridine + ATP = UMP + ADP + H(+) [RHEA:16825]
